Isopentenyl diphosphate biosynthesis via DXP pathway in Lentzea albida

Class: Isoprenoid biosynthesis. Proteins placed by automatic annotation (unreviewed entries).

Sub-pathway: isopentenyl diphosphate from 1-deoxy-D-xylulose 5-phosphate
Step 1 of 6: 1-deoxy-D-xylulose-5-phosphate reductoisomerase (EC 1.1.1.267). Genes: dxr (SAMN04488000_106346, A0A1H9LYZ8)
  2-C-methyl-D-erythritol 4-phosphate + NADP(+) = 1-deoxy-D-xylulose 5-phosphate + NADPH + H(+) [RHEA:13717]
Step 2 of 6: 2-C-methyl-D-erythritol 4-phosphate cytidylyltransferase (EC 2.7.7.60). Genes: ispD (SAMN04488000_101392, A0A1H9B3H0)
  2-C-methyl-D-erythritol 4-phosphate + CTP + H(+) = 4-CDP-2-C-methyl-D-erythritol + diphosphate [RHEA:13429]
Step 3 of 6: 4-(cytidine 5'-diphospho)-2-C-methyl-D-erythritol kinase (EC 2.7.1.148). Genes: ispE (SAMN04488000_101722, A0A1H9BXA5)
  4-CDP-2-C-methyl-D-erythritol + ATP = 4-CDP-2-C-methyl-D-erythritol 2-phosphate + ADP + H(+) [RHEA:18437]
Step 4 of 6: 2-C-methyl-D-erythritol 2,4-cyclodiphosphate synthase (EC 4.6.1.12). Genes: ispF (SAMN04488000_101391, A0A1H9B3K8)
  4-CDP-2-C-methyl-D-erythritol 2-phosphate = 2-C-methyl-D-erythritol 2,4-cyclic diphosphate + CMP [RHEA:23864]
Step 5 of 6: (E)-4-hydroxy-3-methylbut-2-enyl-diphosphate synthase (flavodoxin) (EC 1.17.7.3). Genes: ispG (SAMN04488000_106344, A0A1H9LYT7), ispG (SAMN04488000_126117, A0A1H9X1W4)
  (2E)-4-hydroxy-3-methylbut-2-enyl diphosphate + oxidized [flavodoxin] + H2O + 2 H(+) = 2-C-methyl-D-erythritol 2,4-cyclic diphosphate + reduced [flavodoxin] [RHEA:43604]
Step 6 of 6: 4-hydroxy-3-methylbut-2-enyl diphosphate reductase (EC 1.17.7.4). Genes: ispH (SAMN04488000_101866, A0A1H9CA79), ispH (SAMN04488000_105304, A0A1H9KEV9), ispH (SAMN04488000_126115, A0A1H9X1Y1)
  isopentenyl diphosphate + 2 oxidized [2Fe-2S]-[ferredoxin] + H2O = (2E)-4-hydroxy-3-methylbut-2-enyl diphosphate + 2 reduced [2Fe-2S]-[ferredoxin] + 2 H(+) [RHEA:24488]
  dimethylallyl diphosphate + 2 oxidized [2Fe-2S]-[ferredoxin] + H2O = (2E)-4-hydroxy-3-methylbut-2-enyl diphosphate + 2 reduced [2Fe-2S]-[ferredoxin] + 2 H(+) [RHEA:24825]
